# F511_37366 targets

Organism: Dorcoceras hygrometricum
Source: PlantRegMap
Method: promoter scan with the factor's binding motif, no further support

Genes with the motif in their promoter (1012):
F511_37061, F511_31452, F511_18217, F511_43225, F511_26633, F511_41696, F511_18869, F511_15694, F511_32870, F511_15352, F511_05130, F511_46697, F511_42066, F511_25122, F511_06511, F511_23012, F511_39298, F511_04528, F511_30679, F511_43278, F511_43218, F511_41091, F511_45118, F511_30064, F511_44420,
F511_16533, F511_32900, F511_23653, F511_02795, F511_30137, F511_28677, F511_27026, F511_09345, F511_01763, F511_31855, F511_29378, F511_19380, F511_46897, F511_32914, F511_14912, F511_21951, F511_40996, F511_38496, F511_23963, F511_01513, F511_01673, F511_37026, F511_35874, F511_10236, F511_34118,
F511_43549, F511_43210, F511_10172, F511_15493, F511_37174, F511_40841, F511_31001, F511_22362, F511_08565, F511_07628, F511_03997, F511_17391, F511_30651, F511_29499, F511_38681, F511_08697, F511_27045, F511_23367, F511_34848, F511_06914, F511_26987, F511_43479, F511_10850, F511_28104, F511_07221,
F511_44031, F511_06447, F511_38567, F511_34934, F511_30256, F511_32912, F511_16550, F511_06111, F511_13192, F511_34706, F511_36343, F511_34588, F511_35391, F511_30930, F511_30106, F511_24341, F511_11030, F511_29510, F511_43258, F511_16480, F511_26486, F511_21634, F511_38425, F511_11721, F511_44284,
F511_42265, F511_03099, F511_39574, F511_12288, F511_39295, F511_37305, F511_15911, F511_27424, F511_36323, F511_34034, F511_08709, F511_32654, F511_02663, F511_26251, F511_22290, F511_12810, F511_15457, F511_13774, F511_41087, F511_19848, F511_36697, F511_27136, F511_00328, F511_31105, F511_13629,
F511_43934, F511_38353, F511_21973, F511_09236, F511_07832, F511_02658, F511_42308, F511_35403, F511_23908, F511_34942, F511_11024, F511_23840, F511_31679, F511_08880, F511_04180, F511_36234, F511_37544, F511_46950, F511_08666, F511_14460, F511_16493, F511_38696, F511_22951, F511_12658, F511_22771,
F511_19771, F511_04000, F511_07779, F511_46418, F511_05108, F511_27390, F511_42223, F511_46979, F511_05608, F511_17744, F511_16820, F511_31804, F511_33404, F511_30331, F511_47275, F511_28425, F511_16365, F511_38010, F511_16917, F511_44713, F511_27856, F511_20514, F511_35562, F511_41403, F511_05645,
F511_39601, F511_00726, F511_23964, F511_45427, F511_33971, F511_16149, F511_10366, F511_04449, F511_00518, F511_01677, F511_18816, F511_16084, F511_17594, F511_26632, F511_09632, F511_39914, F511_45045, F511_15347, F511_45189, F511_42092, F511_45006, F511_43317, F511_21346, F511_15668, F511_30420,
F511_43837, F511_13787, F511_32126, F511_39190, F511_12734, F511_09153, F511_31293, F511_34751, F511_17348, F511_16757, F511_26071, F511_31887, F511_12223, F511_43693, F511_06008, F511_30083, F511_18580, F511_25077, F511_28776, F511_37360, F511_07366, F511_41584, F511_45086, F511_32510, F511_11859,
F511_42575, F511_10885, F511_09162, F511_38997, F511_24422, F511_37655, F511_40565, F511_30443, F511_22058, F511_02940, F511_44465, F511_11576, F511_20505, F511_44186, F511_15090, F511_35314, F511_04391, F511_32632, F511_29125, F511_01018, F511_03184, F511_09935, F511_30271, F511_18333, F511_24372,
F511_26387, F511_02160, F511_40435, F511_05614, F511_03227, F511_41129, F511_18064, F511_12084, F511_24769, F511_35658, F511_42745, F511_37420, F511_27404, F511_18380, F511_15030, F511_06893, F511_19114, F511_40652, F511_10271, F511_39905, F511_19829, F511_45776, F511_24931, F511_46537, F511_31419,
F511_46298, F511_17068, F511_36071, F511_31405, F511_40628, F511_18279, F511_26062, F511_17961, F511_21927, F511_29539, F511_11727, F511_06533, F511_20468, F511_42816, F511_18527, F511_44324, F511_04986, F511_28393, F511_19642, F511_37825, F511_03988, F511_32711, F511_21885, F511_10865, F511_42014,
F511_22671, F511_25238, F511_10809, F511_41289, F511_33020, F511_31814, F511_33531, F511_22435, F511_29751, F511_01077, F511_23495, F511_13105, F511_24820, F511_40229, F511_36989, F511_36844, F511_09128, F511_09059, F511_25900, F511_44077, F511_07666, F511_35618, F511_11935, F511_19761, F511_05150,
F511_27056, F511_26634, F511_02298, F511_00476, F511_16479, F511_43362, F511_30001, F511_45326, F511_39843, F511_14527, F511_30837, F511_33818, F511_29662, F511_16486, F511_12958, F511_37387, F511_24027, F511_15318, F511_26837, F511_46967, F511_19484, F511_35725, F511_26617, F511_46121, F511_13091,
F511_20687, F511_09697, F511_41647, F511_15470, F511_20834, F511_20609, F511_15697, F511_17888, F511_02652, F511_36080, F511_24031, F511_44581, F511_44070, F511_20185, F511_13277, F511_22314, F511_27968, F511_12393, F511_26851, F511_15147, F511_26374, F511_35686, F511_35197, F511_37167, F511_29209,
F511_11003, F511_24631, F511_14597, F511_41330, F511_28878, F511_15769, F511_24262, F511_32789, F511_29838, F511_33222, F511_01168, F511_17979, F511_22215, F511_45465, F511_46413, F511_23025, F511_27271, F511_11733, F511_09137, F511_40056, F511_02804, F511_19177, F511_39669, F511_20968, F511_18848,
F511_28799, F511_12864, F511_42012, F511_39137, F511_45328, F511_32336, F511_28888, F511_27028, F511_16009, F511_40032, F511_24768, F511_25022, F511_41037, F511_21978, F511_02986, F511_18878, F511_25180, F511_16653, F511_03219, F511_39215, F511_09285, F511_43224, F511_44117, F511_31562, F511_44649,
F511_28584, F511_40729, F511_22798, F511_44584, F511_28549, F511_01164, F511_36327, F511_37622, F511_05545, F511_10345, F511_23940, F511_15853, F511_19295, F511_45251, F511_33970, F511_23510, F511_21237, F511_33547, F511_08063, F511_28616, F511_09473, F511_43049, F511_10259, F511_44591, F511_17694,
F511_18252, F511_34230, F511_15747, F511_46348, F511_33842, F511_37336, F511_16247, F511_41898, F511_24057, F511_29164, F511_32992, F511_20455, F511_21107, F511_44850, F511_01111, F511_46018, F511_45674, F511_21184, F511_45867, F511_31827, F511_19030, F511_30459, F511_10295, F511_08318, F511_15774,
F511_11923, F511_32775, F511_31803, F511_12010, F511_19250, F511_45533, F511_14536, F511_12303, F511_26060, F511_29221, F511_36908, F511_09354, F511_33536, F511_33927, F511_28523, F511_13784, F511_29606, F511_18604, F511_34065, F511_09283, F511_45554, F511_39056, F511_05004, F511_41288, F511_46480,
F511_46515, F511_29911, F511_15137, F511_00165, F511_23007, F511_02456, F511_15526, F511_20040, F511_29781, F511_45611, F511_22015, F511_00297, F511_23698, F511_27064, F511_40670, F511_20155, F511_46275, F511_07212, F511_05437, F511_17379, F511_30294, F511_37572, F511_13403, F511_42722, F511_14083,
F511_39825, F511_25040, F511_01133, F511_20854, F511_41931, F511_08032, F511_37836, F511_30326, F511_22044, F511_38392, F511_27463, F511_35400, F511_15136, F511_23549, F511_45250, F511_25917, F511_26887, F511_22216, F511_14628, F511_25492, F511_46901, F511_38309, F511_30570, F511_43938, F511_41379,
F511_15474, F511_16272, F511_15658, F511_03858, F511_03891, F511_07929, F511_15125, F511_39671, F511_29916, F511_33316, F511_05653, F511_42505, F511_43177, F511_20543, F511_46473, F511_41169, F511_44828, F511_41073, F511_41233, F511_31096, F511_27757, F511_23987, F511_37383, F511_45267, F511_35070,
F511_40206, F511_39343, F511_30977, F511_06636, F511_36594, F511_23768, F511_05235, F511_41665, F511_27988, F511_41799, F511_05576, F511_03468, F511_42706, F511_13205, F511_12957, F511_31251, F511_16407, F511_03221, F511_28373, F511_00577, F511_31460, F511_30820, F511_15606, F511_42112, F511_38793,
F511_06981, F511_43123, F511_25288, F511_10630, F511_40917, F511_01476, F511_40284, F511_07781, F511_27784, F511_37997, F511_18811, F511_24104, F511_43324, F511_05364, F511_18363, F511_01861, F511_01354, F511_43231, F511_45261, F511_42312, F511_03382, F511_01782, F511_24899, F511_39594, F511_29865,
F511_38497, F511_08033, F511_06525, F511_21120, F511_30726, F511_40257, F511_38662, F511_33838, F511_39815, F511_25294, F511_26450, F511_41343, F511_18096, F511_46440, F511_10695, F511_26799, F511_20365, F511_29003, F511_41517, F511_14286, F511_39534, F511_03240, F511_10633, F511_26323, F511_46006,
F511_01790, F511_37429, F511_07826, F511_31681, F511_07569, F511_08351, F511_31507, F511_05180, F511_32708, F511_06948, F511_44389, F511_02078, F511_45397, F511_13106, F511_43604, F511_07674, F511_45365, F511_13567, F511_39351, F511_19208, F511_30896, F511_33485, F511_16892, F511_06657, F511_24121,
F511_17079, F511_02505, F511_03897, F511_30135, F511_28273, F511_10913, F511_00283, F511_44875, F511_29161, F511_17090, F511_26218, F511_37783, F511_31088, F511_21356, F511_13171, F511_22102, F511_16050, F511_37459, F511_22516, F511_18621, F511_34121, F511_01365, F511_00993, F511_42686, F511_37593,
F511_41655, F511_42926, F511_09293, F511_29267, F511_21868, F511_22570, F511_25142, F511_10451, F511_38824, F511_14945, F511_37242, F511_06227, F511_02151, F511_17953, F511_46188, F511_27927, F511_22465, F511_18239, F511_28651, F511_29204, F511_27047, F511_27197, F511_33534, F511_16478, F511_37660,
F511_01706, F511_23355, F511_07277, F511_23691, F511_28879, F511_25271, F511_45364, F511_14404, F511_19229, F511_38541, F511_14099, F511_30418, F511_24145, F511_17479, F511_39072, F511_18936, F511_30781, F511_27227, F511_37036, F511_20486, F511_33494, F511_17597, F511_03946, F511_07957, F511_08430,
F511_34621, F511_35553, F511_15844, F511_08224, F511_27995, F511_28359, F511_13008, F511_00980, F511_26682, F511_30929, F511_02517, F511_37882, F511_20479, F511_40235, F511_23503, F511_23275, F511_30830, F511_17021, F511_10009, F511_02429, F511_08667, F511_39872, F511_18063, F511_23682, F511_02152,
F511_05395, F511_42109, F511_20098, F511_17621, F511_17304, F511_33437, F511_30809, F511_15590, F511_02701, F511_46158, F511_19615, F511_40856, F511_42424, F511_18695, F511_30456, F511_37542, F511_38293, F511_24414, F511_23055, F511_19525, F511_17532, F511_13983, F511_29890, F511_36564, F511_17775,
F511_26065, F511_35744, F511_45944, F511_19211, F511_23899, F511_33167, F511_35505, F511_38352, F511_17091, F511_34933, F511_25464, F511_29440, F511_40726, F511_40119, F511_22279, F511_45037, F511_42847, F511_07479, F511_24934, F511_28205, F511_46223, F511_39198, F511_02806, F511_23832, F511_29756,
F511_05277, F511_15781, F511_21932, F511_38347, F511_41488, F511_21027, F511_21921, F511_13194, F511_34249, F511_38380, F511_21836, F511_18008, F511_43092, F511_43660, F511_14823, F511_12225, F511_13844, F511_26326, F511_37804, F511_28020, F511_20073, F511_04999, F511_33291, F511_45205, F511_16532,
F511_40718, F511_23110, F511_27062, F511_05908, F511_18805, F511_37225, F511_44095, F511_00092, F511_06832, F511_39227, F511_24971, F511_11562, F511_16751, F511_35331, F511_46767, F511_40059, F511_45066, F511_34868, F511_45565, F511_34104, F511_08136, F511_15688, F511_43009, F511_16490, F511_41200,
F511_11830, F511_28360, F511_46900, F511_34397, F511_05880, F511_22469, F511_23230, F511_26544, F511_33266, F511_04640, F511_29158, F511_25610, F511_33641, F511_31564, F511_46078, F511_27470, F511_20982, F511_34612, F511_45416, F511_33860, F511_08948, F511_28052, F511_11037, F511_19789, F511_06679,
F511_00185, F511_41296, F511_03567, F511_37066, F511_23837, F511_45171, F511_14490, F511_26601, F511_14715, F511_17892, F511_05708, F511_42057, F511_23640, F511_11966, F511_04734, F511_39685, F511_09097, F511_37648, F511_47178, F511_17952, F511_07341, F511_19294, F511_18704, F511_36039, F511_07638,
F511_26603, F511_25983, F511_30224, F511_45595, F511_30452, F511_27631, F511_26979, F511_24649, F511_29993, F511_39472, F511_33920, F511_45828, F511_30751, F511_27632, F511_08804, F511_09998, F511_28090, F511_42436, F511_44210, F511_32774, F511_39297, F511_39870, F511_19155, F511_44672, F511_17548,
F511_08933, F511_19205, F511_21313, F511_01469, F511_00047, F511_10317, F511_25265, F511_03534, F511_39569, F511_35970, F511_16842, F511_14121, F511_14749, F511_38318, F511_10591, F511_24651, F511_36492, F511_02511, F511_21897, F511_43887, F511_18243, F511_07927, F511_16878, F511_40781, F511_37951,
F511_36699, F511_44466, F511_29630, F511_09820, F511_18401, F511_33035, F511_19874, F511_32029, F511_09141, F511_32594, F511_29611, F511_27441, F511_15320, F511_07455, F511_08957, F511_21293, F511_24052, F511_00138, F511_38210, F511_11407, F511_13223, F511_25121, F511_30732, F511_35577, F511_01163,
F511_26994, F511_46124, F511_21164, F511_15476, F511_27126, F511_08679, F511_17277, F511_36941, F511_17742, F511_07550, F511_24572, F511_25489
